Selenocysteinyl-tRNA(Sec) biosynthesis in Litoreibacter arenae DSM 19593

Class: Aminoacyl-tRNA biosynthesis. Proteins placed by automatic annotation (unreviewed entries).

Sub-pathway: L-seryl-tRNA(Sec) from L-serine and tRNA(Sec)
Step 1 of 1: serine--tRNA ligase (EC 6.1.1.11). Genes: serS (thalar_01321, S9RPI4)
  tRNA(Ser) + L-serine + ATP = L-seryl-tRNA(Ser) + AMP + diphosphate + H(+) [RHEA:12292]
  tRNA(Sec) + L-serine + ATP = L-seryl-tRNA(Sec) + AMP + diphosphate + H(+) [RHEA:42580]
